Organism: Homo sapiens
Evidence: text mining, prediction, high-throughput screens or automatic expansion of pathway diagrams; not curated as such by hand

Text-mined or predicted regulation:
- Transcription factors without a cited paper, each regulates transcription of [this gene product]: EGR1 [PAZAR, DoRothEA confidence D]

Intercellular roles and location: intracellular

Target: KRTAP10-4
Identifier: P60372
Protein name: Keratin-associated protein 10-4